Starch and sucrose metabolism - Aquella oligotrophica
KEGG pathway nba00500
Organism: Aquella oligotrophica (Prokaryotes > Bacteria > Betaproteobacteria > Aquella)
The steps and any description are KEGG's general ones. This genome's genes are matched to them by orthology.
Class: Metabolism > Carbohydrate metabolism

Glycogen biosynthesis, glucose-1P => glycogen/starch (module M00854, partly present)
1. D-Glucose 1-phosphate => UDP-glucose. UTP + D-Glucose 1-phosphate <=> Diphosphate + UDP-glucose (R00289, EC 2.7.7.9). Catalysed by UTP--glucose-1-phosphate uridylyltransferase: galU (CUN60_12115).
2. UDP-glucose => Amylose. Reaction R00292. No gene is listed for this step.
3. From the substrate of step 1: D-Glucose 1-phosphate => ADP-glucose. ATP + D-Glucose 1-phosphate <=> Diphosphate + ADP-glucose (R00948, EC 2.7.7.27). Catalysed by glucose-1-phosphate adenylyltransferase: glgC (CUN60_05995).
4. ADP-glucose => Amylose. ADP-glucose + Amylose <=> ADP + Amylose (R02421, EC 2.4.1.21). Catalysed by starch synthase: CUN60_05990.
5. Amylose => Starch. Reaction R02110. No gene is listed for this step.

Glycogen degradation, glycogen => glucose-6P (module M00855, partly present)
1. Starch => D-Glucose 1-phosphate. Starch + Orthophosphate <=> Amylose + D-Glucose 1-phosphate (R02111, EC 2.4.1.1). Catalysed by glycogen phosphorylase: CUN60_06240; 4-alpha-glucanotransferase: malQ (CUN60_06245).
2. D-Glucose 1-phosphate <=> D-Glucose 6-phosphate (R08639, EC 5.4.2.2). Catalysed by phosphoglucomutase: CUN60_06000; phosphomannomutase / phosphoglucomutase: CUN60_08870.

Further reactions
  D-Glucose => D-Glucose 6-phosphate. ATP + D-Glucose <=> ADP + D-Glucose 6-phosphate (R00299, EC 2.7.1.2). Catalysed by glucokinase: CUN60_10500; glucokinase: CUN60_04065.
  D-Glucose 6-phosphate <=> D-Fructose 6-phosphate (R00771, EC 5.3.1.9). Catalysed by glucose-6-phosphate isomerase: CUN60_05325.
  Cellulose => Cellodextrin. Cellulose + H2O <=> Cellulose + Cellodextrin (R11307, EC 3.2.1.4). Catalysed by endoglucanase: CUN60_02795.
  Cellodextrin <=> Cellobiose (R11308, EC 3.2.1.4). Catalysed by endoglucanase: CUN60_02795.
  Maltose => D-Glucose. Maltose + H2O <=> 2 D-Glucose (R00028, EC 3.2.1.20). Catalysed by alpha-glucosidase: CUN60_06365.
  Maltose => D-Glucose + Amylose. Amylose + n D-Glucose <=> n Maltose (R05196, EC 2.4.1.25). Catalysed by 4-alpha-glucanotransferase: malQ.
  Sucrose => D-Glucose + D-Fructose. Sucrose + H2O <=> D-Fructose + D-Glucose (R00801, EC 3.2.1.20). Catalysed by alpha-glucosidase: CUN60_06365.
  D-Fructose => D-Fructose 6-phosphate. ATP + D-Fructose <=> ADP + D-Fructose 6-phosphate (R00760, EC 2.7.1.4). Catalysed by fructokinase: CUN60_10150.
  Sucrose => Sucrose 6-phosphate. Sucrose + Protein N(pi)-phospho-L-histidine <=> Sucrose 6-phosphate + Protein histidine (R00811, EC 2.7.1.211). Catalysed by sucrose PTS system EIIBCA or EIIBC component: CUN60_10135.
